Coenzyme A biosynthesis in Mesorhizobium denitrificans

Class: Cofactor biosynthesis. Proteins placed by automatic annotation (unreviewed entries).

Sub-pathway: CoA from (R)-pantothenate
Step 1 of 5: pantothenate kinase (EC 2.7.1.33). Genes: coaA (DY251_05940, A0A371XH01)
  (R)-pantothenate + ATP = (R)-4'-phosphopantothenate + ADP + H(+) [RHEA:16373]
Step 3 of 5: phosphopantothenoylcysteine decarboxylase (EC 4.1.1.36); phosphopantothenate--cysteine ligase (CTP) (EC 6.3.2.5). Genes: coaBC (DY251_01730, A0A371XKA5)
  N-[(R)-4-phosphopantothenoyl]-L-cysteine + H(+) = (R)-4'-phosphopantetheine + CO2 [RHEA:16793]
  (R)-4'-phosphopantothenate + L-cysteine + CTP = N-[(R)-4-phosphopantothenoyl]-L-cysteine + CMP + diphosphate + H(+) [RHEA:19397]
Step 4 of 5: pantetheine-phosphate adenylyltransferase (EC 2.7.7.3). Genes: coaD (DY251_12265, A0A371XDK2)
  (R)-4'-phosphopantetheine + ATP + H(+) = 3'-dephospho-CoA + diphosphate [RHEA:19801]
Step 5 of 5: dephospho-CoA kinase (EC 2.7.1.24). Genes: coaE (DY251_05815, A0A371XGZ0)
  3'-dephospho-CoA + ATP = ADP + CoA + H(+) [RHEA:18245]
